Gut microbiome atlas model msp_1691: Lysine biosynthesis
Organism: unclassified Phascolarctobacterium (metagenomic species pangenome msp_1691)
10 reactions.
The model file names no subsystems; reactions are grouped by the subsystem or pathway that their identifiers have in BiGG, VMH, KEGG or MetaCyc, so a group may be only a fragment of its pathway.

reaction | equation | compartment | EC | gene rule | PMID
N6-Acetyl-LL-2,6-diaminoheptanedioate amidohydrolase | H2O + N-acetyl-LL-2,6-diaminopimelate -> Acetate + LL-2,6-Diaminopimelate | cytosol | 3.5.1.47 | - | -
LL-2,6-Diaminoheptanedioate 2-epimerase | LL-2,6-Diaminopimelate <-> meso-2,6-Diaminopimelate | cytosol | 5.1.1.7 | - | -
meso-2,6-Diaminoheptanedioate carboxy-lyase | H+ + meso-2,6-Diaminopimelate -> CO2 + L-Lysine | cytosol | 4.1.1.20 | - | -
UDP-N-acetylmuramoyl-L-alanyl-D-glutamate:meso-2,6- | ATP + meso-2,6-Diaminopimelate + UDP-N-acetylmuramoyl-L-alanyl-D-glutamate -> ADP + Phosphate + H+ + UDP-N-acetylmuramoyl-L-alanyl-D-gamma-glutamyl-meso-2-6-diaminopimelate | cytosol | 6.3.2.13 | - | -
UDP-N-acetylmuramoyl-L-alanyl-D-glutamyl-meso-2,6- | ATP + Ala-Ala + UDP-N-acetylmuramoyl-L-alanyl-D-gamma-glutamyl-meso-2-6-diaminopimelate -> ADP + Phosphate + H+ + UDP-N-acetylmuramoyl-L-alanyl-D-glutamyl-6-carboxy-L-lysyl-D-alanyl- D-alanine | cytosol | 6.3.2.10, 6.3.2.15 | - | -
LL-2,6-diaminoheptanedioate:2-oxoglutarate aminotransferase | 2-Oxoglutarate + LL-2,6-Diaminopimelate -> H2O + L-Glutamate + H+ + tetrahydrodipicolinate | cytosol | 2.6.1.83 | - | -
Acetyl-L,L-diaminopimelate aminotransferase | 2-Oxoglutarate + N-acetyl-LL-2,6-diaminopimelate <-> L-Glutamate + L-2-Acetamido-6-oxopimelate | cytosol | 2.6.1.- | - | -
N-Succinyl-L-2,6-diaminoheptanedioate:2-ocoglytarate | 2-Oxoglutarate + N-Succinyl-L-2,6-diaminopimelate <-> L-Glutamate + N-Succinyl-L-2-amino-6-oxopimelate | cytosol | 2.6.1.17 | - | -
Acetyl-CoA:L-2,3,4,5-tetrahydrodipicolinate N2-acetyltransferase | H2O + Acetyl-CoA + tetrahydrodipicolinate <-> CoA + L-2-Acetamido-6-oxopimelate | cytosol | 2.3.1.89 | - | -
2,3,4,5-Tetrahydrodipicolinate:NADP+ oxidoreductase | NADP + tetrahydrodipicolinate <-> NADPH + H+ + Dihydrodipicolinate | cytosol | 1.3.1.26 | - | -